L-kynurenine degradation in Gongylonema pulchrum

Class: Amino-acid degradation. Proteins placed by automatic annotation (unreviewed entries).

Other members. Genes: GPUH_LOCUS25803 (A0A183EXW2)
